MapMan bin: Polyamine metabolism > putrescine biosynthesis > plastidial/nuclear pathway > arginine decarboxylase
Species: Hordeum vulgare
Database: MapMan bin assignment (PLAZA 5.0)
Identifier: 8.1.1.1
Parent bin: Polyamine metabolism > putrescine biosynthesis > plastidial/nuclear pathway

Genes assigned to this bin (2):
- Horvu_MOREX_7H01G064800
- Horvu_MOREX_1H01G016300
